Organism: Myroides odoratus. Proteins placed by automatic annotation (unreviewed entries).

Member: 3-hydroxyacyl-CoA dehydrogenase (EC 1.1.1.35). Genes: NCTC11179_00861 (A0A378RJU6)
  a (3S)-3-hydroxyacyl-CoA + NAD(+) = a 3-oxoacyl-CoA + NADH + H(+) [RHEA:22432]

Pathway: fatty acid beta-oxidation (lipid metabolism) in Myroides odoratus.
